Transport, Outer Membrane Porin in Nitritalea halalkaliphila LW7
Subsystem of EMBL GEMs Nitritalea halalkaliphila LW7, a genome-scale metabolic model of Nitritalea halalkaliphila LW7. It holds 56 reactions and 3 genes.
The model file names no subsystems; reactions are grouped by the subsystem or pathway that their identifiers have in BiGG, VMH, KEGG or MetaCyc, so a group may be only a fragment of its pathway.

1. 3-hydroxypropionate transport via diffusion (extracellular to periplasm) (3HPPtex)
   3-Hydroxypropanoate [extracellular space] ⇌ 3-Hydroxypropanoate [periplasm]

2. LalaDgluMdap (tripeptide) transport via diffusion (extracellular to periplasm) (3PEPTtex)
   L-alanine-D-glutamate-meso-2,6-diaminoheptanedioate [extracellular space] ⇌ L-alanine-D-glutamate-meso-2,6-diaminoheptanedioate [periplasm]

3. LalaDgluMdapDala (pentapeptide) transport via diffusion (extracellular to periplasm) (4PEPTtex)
   L-alanine-D-glutamate-meso-2,6-diaminoheptanedioate-D-alanine [extracellular space] ⇌ L-alanine-D-glutamate-meso-2,6-diaminoheptanedioate-D-alanine [periplasm]

4. Acetate transport via diffusion (extracellular to periplasm) (ACtex)
   Acetate [extracellular space] ⇌ Acetate [periplasm]
   Genes: WP_009057144.1

5. D-alanyl-D-alanine (DalaDala) transport via diffusion (extracellular to periplasm) (ALAALAtex)
   D-Alanyl-D-alanine [extracellular space] ⇌ D-Alanyl-D-alanine [periplasm]

6. GlcNAc-anhMurNAc transport via diffusion (extracellular to periplasm) (ANHGMtex)
   N-Acetyl-D-glucosamine(anhydrous)N-Acetylmuramic acid [extracellular space] ⇌ N-Acetyl-D-glucosamine(anhydrous)N-Acetylmuramic acid [periplasm]

7. L-asparagine transport via diffusion (extracellular to periplasm) (ASNtex)
   L-Asparagine [extracellular space] ⇌ L-Asparagine [periplasm]

8. L-aspartate transport via diffusion (extracellular to periplasm) (ASPtex)
   L-Aspartate [extracellular space] ⇌ L-Aspartate [periplasm]

9. Butyrate transport via diffusion (extracellular to periplasm) (BUTtex)
   Butyrate (n-C4:0) [extracellular space] ⇌ Butyrate (n-C4:0) [periplasm]
   Genes: WP_009057144.1

10. Calcium (Ca+2) transport via diffusion (extracellular to periplasm) (CA2tex), EC 3.6.3.8
   Calcium [extracellular space] ⇌ Calcium [periplasm]
   Genes: WP_009057144.1

11. Cadmium (Cd+2) transport via diffusion (extracellular to periplasm) (CD2tex)
   Cadmium [extracellular space] ⇌ Cadmium [periplasm]
   Genes: WP_009057144.1

12. Choline transport via diffusion (extracellular to periplasm) (CHLtex)
   Choline [extracellular space] ⇌ Choline [periplasm]

13. Cellobiose transport transport via diffusion extracellular to periplasm (CLBtex)
   Cellobiose [extracellular space] ⇌ Cellobiose [periplasm]
   Genes: WP_083836509.1

14. Cellobiose transport via permease (CLBtpp)
   Cellobiose [periplasm] → Cellobiose [cytosol]

15. Chloride (Cl-1) transport via diffusion (extracellular to periplasm) (CLtex)
   Chloride [extracellular space] ⇌ Chloride [periplasm]
   Genes: WP_009057144.1

16. CO2 transport via diffusion (extracellular to periplasm) (CO2tex)
   CO2 [extracellular space] ⇌ CO2 [periplasm]
   Genes: WP_009057144.1

17. Cobalt (Co+2) transport via diffusion (extracellular to periplasm) (COBALT2tex)
   Co2+ [extracellular space] ⇌ Co2+ [periplasm]
   Genes: WP_009057144.1

18. Copper (Cu+2) transport via diffusion (extracellular to periplasm) (CU2tex)
   Cu2+ [extracellular space] ⇌ Cu2+ [periplasm]
   Genes: WP_009057144.1

19. D-Alanine transport via diffusion (extracellular to periplasm) (DALAtex)
   D-Alanine [extracellular space] ⇌ D-Alanine [periplasm]

20. D-arabinose transport via diffusion (extracellular to periplasm) (DARBtex)
   D Arabinose [extracellular space] ⇌ D Arabinose [periplasm]
   Genes: WP_083836509.1

21. Decanoate transport via diffusion (extracellular to periplasm) (DCAtex)
   Decanoate (n-C10:0) [extracellular space] ⇌ Decanoate (n-C10:0) [periplasm]

22. Ethanol transport via diffusion (extracellular to periplasm) (ETOHtex)
   Ethanol [extracellular space] ⇌ Ethanol [periplasm]
   Genes: WP_009057144.1

23. Iron (II) transport via diffusion (extracellular to periplasm) (FE2tex)
   Fe2+ [extracellular space] ⇌ Fe2+ [periplasm]
   Genes: WP_009057144.1

24. Iron (III) transport via diffusion (extracellular to periplasm) (FE3tex)
   Fe3+ [extracellular space] ⇌ Fe3+ [periplasm]
   Genes: WP_009057144.1

25. Formate transport via diffusion (extracellular to periplasm) (FORtex)
   Formate [extracellular space] ⇌ Formate [periplasm]
   Genes: WP_009057144.1

26. Glycero-3-phosphoethanolamine transport via diffusion (extracellular to periplasm) (G3PEtex)
   Sn-Glycero-3-phosphoethanolamine [extracellular space] ⇌ Sn-Glycero-3-phosphoethanolamine [periplasm]

27. D-gluconate transport via diffusion (extracellular to periplasm) (GLCNtex)
   D-Gluconate [extracellular space] ⇌ D-Gluconate [periplasm]

28. Glucose transport via diffusion (extracellular to periplasm) (GLCtex)
   D-Glucose [extracellular space] ⇌ D-Glucose [periplasm]

29. D-glucuronat transport via diffusion (extracellular to periplasm) (GLCURtex)
   D-Glucuronate [extracellular space] ⇌ D-Glucuronate [periplasm]
   Genes: WP_009057144.1

30. L-glutamine transport via diffusion (extracellular to periplasm) (GLNtex)
   L-Glutamine [extracellular space] ⇌ L-Glutamine [periplasm]

31. L-glutamate transport via diffusion (extracellular to periplasm) (GLUtex)
   L-Glutamate [extracellular space] ⇌ L-Glutamate [periplasm]

32. Glycerol transport via diffusion (extracellular to periplasm) (GLYCtex)
   Glycerol [extracellular space] ⇌ Glycerol [periplasm]
   Genes: WP_009057144.1

33. H2O transport via diffusion (extracellular to periplasm) (H2Otex)
   H2O [extracellular space] ⇌ H2O [periplasm]
   Genes: WP_009057144.1 or WP_050977288.1 (can also be spontaneous)

34. Hydrogen transport via diffusion (extracellular to periplasm) (H2tex)
   H2 [extracellular space] ⇌ H2 [periplasm]
   Genes: WP_009057144.1

35. Proton transport via diffusion (extracellular to periplasm) (Htex)
   H+ [extracellular space] ⇌ H+ [periplasm]
   Genes: WP_009057144.1

36. L-isoleucine transport via diffusion (extracellular to periplasm) (ILEtex)
   L-Isoleucine [extracellular space] ⇌ L-Isoleucine [periplasm]
   Genes: WP_009057144.1

37. Inositol transport via diffusion (extracellular to periplasm) (INSTtex)
   Myo-Inositol [extracellular space] ⇌ Myo-Inositol [periplasm]

38. Potassium transport via diffusion (extracellular to periplasm) (Ktex)
   Potassium [extracellular space] ⇌ Potassium [periplasm]
   Genes: WP_009057144.1

39. L-leucine transport via diffusion (extracellular to periplasm) (LEUtex)
   L-Leucine [extracellular space] ⇌ L-Leucine [periplasm]
   Genes: WP_009057144.1

40. Methanol transport via diffusion (extracellular to periplasm) (MEOHtex)
   Methanol [extracellular space] ⇌ Methanol [periplasm]
   Genes: WP_009057144.1

41. Magnesium (Mg+2) transport via diffusion (extracellular to periplasm) (MG2tex)
   Magnesium [extracellular space] ⇌ Magnesium [periplasm]
   Genes: WP_009057144.1

42. Manganese (Mn+2) transport via diffusion (extracellular to periplasm) (MNtex)
   Mn2+ [extracellular space] ⇌ Mn2+ [periplasm]
   Genes: WP_009057144.1

43. Sodium transport via diffusion (extracellular to periplasm) (NAtex)
   Sodium [extracellular space] ⇌ Sodium [periplasm]
   Genes: WP_009057144.1

44. Ammonia transport via diffusion (extracellular to periplasm) (NH4tex)
   Ammonium [extracellular space] ⇌ Ammonium [periplasm]
   Genes: WP_009057144.1 (can also be spontaneous)

45. Nickel transport via diffusion (extracellular to periplasm) (NI2tex)
   Nickel [extracellular space] ⇌ Nickel [periplasm]
   Genes: WP_009057144.1

46. Nitrite transport via diffusion (extracellular to periplasm) (NO2tex)
   Nitrite [extracellular space] ⇌ Nitrite [periplasm]
   Genes: WP_009057144.1

47. Nitrate transport via diffusion (extracellular to periplasm) (NO3tex)
   Nitrate [extracellular space] ⇌ Nitrate [periplasm]
   Genes: WP_009057144.1

48. Octanoate transport via diffusion (extracellular to periplasm) (OCTAtex)
   Octanoate (n-C8:0) [extracellular space] ⇌ Octanoate (n-C8:0) [periplasm]

49. Phosphate transport via diffusion (extracellular to periplasm) (PItex)
   Phosphate [extracellular space] ⇌ Phosphate [periplasm]
   Genes: WP_009057144.1

50. Propionate transport via diffusion (PPAtex)
   Propionate (n-C3:0) [extracellular space] ⇌ Propionate (n-C3:0) [periplasm]
   Genes: WP_009057144.1

51. Pyruvate transport via diffusion (extracellular to periplasm) (PYRtex)
   Pyruvate [extracellular space] ⇌ Pyruvate [periplasm]
   Genes: WP_009057144.1

52. Raffinose transport transport via diffusion extracellular to periplasm (RAFFtex)
   Raffinose [extracellular space] ⇌ Raffinose [periplasm]
   Genes: WP_083836509.1

53. Sulfate transport via diffusion (extracellular to periplasm) (SO4tex)
   Sulfate [extracellular space] ⇌ Sulfate [periplasm]
   Genes: WP_009057144.1

54. Taurine transport via diffusion (extracellular to periplasm) (TAURtex)
   Taurine [extracellular space] ⇌ Taurine [periplasm]
   Genes: WP_009057144.1

55. L-valine transport via diffusion (extracellular to periplasm) (VALtex)
   L-Valine [extracellular space] ⇌ L-Valine [periplasm]
   Genes: WP_009057144.1

56. Zinc (Zn+2) transport via diffusion (extracellular to periplasm) (Zn2tex)
   Zinc [extracellular space] ⇌ Zinc [periplasm]
   Genes: WP_009057144.1